Organism: Lotus japonicus
Source: MapMan bin assignment (PLAZA 5.0)

Component LHCb1/2/3 (6):
Lj2g0016806, Lj2g0021561, Lj3g0005364, Lj3g0005863, Lj4g0023069, LjContig00081g0007840

Component LHCb4 (2):
Lj3g0024765, Lj6g0010355

Component LHCb5 (1):
Lj2g0015067

Component LHCb6 (1):
Lj6g0003994

Component LHCq (1):
Lj5g0024964

MapMan bin: Photosynthesis > photophosphorylation > photosystem II > LHC-II complex
Identifier: 1.1.1.1
Parent bin: Photosynthesis > photophosphorylation > photosystem II
Child terms with annotated genes: Photosynthesis > photophosphorylation > photosystem II > LHC-II complex > component LHCb1/2/3 (6); Photosynthesis > photophosphorylation > photosystem II > LHC-II complex > component LHCb4 (2); Photosynthesis > photophosphorylation > photosystem II > LHC-II complex > component LHCb5 (1); Photosynthesis > photophosphorylation > photosystem II > LHC-II complex > component LHCb6 (1); Photosynthesis > photophosphorylation > photosystem II > LHC-II complex > component LHCq (1)
